One subsystem of AGORA2 Acinetobacter baumannii AB31, a genome-scale metabolic model of Acinetobacter baumannii AB31, version 2.01: 10 reactions and 7 genes.

1. Erythrose 4-phosphate dehydrogenase, EC 1.2.1.72
   D-Erythrose 4-phosphate + H2O + NAD+ <-> 4-Phospho-D-erythronate + 2 H+ + NADH  (cytosol)
   Genes: Acinetobacter_baumannii_AB31__.RAST.CDS.1496

2. Erythronate 4-phosphate (4per) dehydrogenase, EC 1.1.1.290
   4-Phospho-D-erythronate + NAD+ <-> H+ + NADH + 2-Oxo-3-hydroxy-4-phosphobutanoate  (cytosol)
   Genes: Acinetobacter_baumannii_AB31__.RAST.CDS.58

3. O-Phospho-4-hydroxy-L-threonine:2-oxoglutarate aminotransferase, EC 2.6.1.52
   L-glutamate + 2-Oxo-3-hydroxy-4-phosphobutanoate <-> 2-Oxoglutarate + O-Phospho-4-hydroxy-L-threonine  (cytosol)
   Genes: Acinetobacter_baumannii_AB31__.RAST.CDS.82

4. 4-Hydroxy-L-threonine synthase, EC 4.2.3.1
   H2O + O-Phospho-4-hydroxy-L-threonine -> 4-Hydroxy-L-threonine + phosphate  (cytosol)
   Genes: Acinetobacter_baumannii_AB31__.RAST.CDS.3075

5. NAD-dependent threonine 4-phosphate dehydrogenase, EC 1.1.1.262
   NAD+ + O-Phospho-4-hydroxy-L-threonine <-> 2-Amino-3-oxo-4-phosphonooxybutyrate + H+ + NADH  (cytosol)
   Genes: Acinetobacter_baumannii_AB31__.RAST.CDS.2457

6. pyridoxine 5-phosphate synthase, EC 2.6.99.2
   3-Amino-2-oxopropyl phosphate + 1-deoxy-D-xylulose 5-phosphate -> 2 H2O + H+ + Pyridoxine 5-phosphate + phosphate  (cytosol)
   Genes: Acinetobacter_baumannii_AB31__.RAST.CDS.149

7. Pyridoxine 5-Phosphate Oxidase, EC 1.4.3.5
   O2 + Pyridoxine 5-phosphate -> Hydrogen peroxide + Pyridoxal 5-phosphate  (cytosol)
   Genes: Acinetobacter_baumannii_AB31__.RAST.CDS.3403

8. pyridoxine 5-phosphate oxidase (anaerboic, EC 1.4.3.5
   NAD+ + Pyridoxine 5-phosphate -> H+ + NADH + Pyridoxal 5-phosphate  (cytosol)

9. Pyridoxine biosynthesis glutamine amidotransferase, EC 2.4.2.-
   Glyceraldehyde 3-phosphate + L-glutamine + D-ribulose 5-phosphate(2-) -> L-glutamate + 3 H2O + H+ + phosphate + Pyridoxal 5-phosphate  (cytosol)

10. Pyridoxamine 5-Phosphate Oxidase, EC 1.4.3.5
   H2O + O2 + Pyridoxamine 5-phosphate -> Hydrogen peroxide + Ammonium + Pyridoxal 5-phosphate  (cytosol)
   Genes: Acinetobacter_baumannii_AB31__.RAST.CDS.3403

Subsystem: Vitamin B6 metabolism